Caffeine in neurons
Organism: Bos taurus. WikiPathways WP5602.
This pathway was inferred from Homo sapiens pathway WP5602.gpml (WP5602_r141493) with a 100.0% conversion rate.
Classified as: caffeine metabolic pathway; caffeine drug pathway; central nervous system neuron; neuron

Caffeine acts as a competitive antagonist at adenosine receptors -- particularly the A₁ and A₂A subtypes -- thereby promoting wakefulness and modifying the activity of key neurotransmitters, including dopamine, epinephrine, norepinephrine, and serotonin, within the central nervous system.  Inspired by Figure 1 in Kumar and Lipshultz, 2019.

Interactions (the order is not curated; it follows the arrows of the diagram):
1. Adenosine binds (ADRA1A, ADRA1B, ADRA1D)
2. (ADRA1A, ADRA1B, ADRA1D) stimulates Sleep
3. (ADRA1A, ADRA1B, ADRA1D) -| (Arousal, GABA, Neurotransmitter release, Signal transmission)
4. Caffeine binds (ADRA1A, ADRA1B, ADRA1D)
5. (ADRA1A, ADRA1B, ADRA1D) -| Sleep
6. (ADRA1A, ADRA1B, ADRA1D) stimulates (Arousal, GABA, Neurotransmitter release, Signal transmission)
7. Adenosine binds ADORA2A
8. ADORA2A stimulates Sleep
9. ADORA2A -| (Arousal, GABA, Neurotransmitter release, Signal transmission)
10. Caffeine binds ADORA2A
11. ADORA2A -| Sleep
12. ADORA2A stimulates (Arousal, GABA, Neurotransmitter release, Signal transmission)
13. Add caffeine -> Add caffeine

Also drawn, without a connecting line: NT [vesicle]; NT

Genes and proteins (4): ADRA1A, ADRA1B, ADRA1D, ADORA2A

Metabolites: NT, GABA, Adenosine, Caffeine

Linked pathways: Blood vessels; Neurons; Myocytes
Diagram labels: Mechanism of action of caffeine on:; Presynaptic neuron; A2A; Postsynaptic neuron
Notes on components:
- ADRA1A: "A1" in source
- ADRA1B: "A1" in source
- ADRA1D: "A1" in source
- ADORA2A: "A3" in source
References:
- Kumar VHS et al. (2019) Caffeine and Clinical Outcomes in Premature Neonates. Children (Basel). PMID 31653108